Organism: Actinocatenispora thailandica. Proteins placed by automatic annotation (unreviewed entries).

Sub-pathway: UDP from UMP (UMPK route)
Step 1 of 1: UMP kinase (EC 2.7.4.22). Genes: pyrH (Athai_23170, A0A7R7DNA1)
  UMP + ATP = UDP + ADP [RHEA:24400]

Sub-pathway: CTP from UDP
Step 2 of 2: CTP synthase (glutamine hydrolyzing) (EC 6.3.4.2). Genes: pyrG (Athai_30510, A0A7R7DPR3)
  UTP + L-glutamine + ATP + H2O = CTP + L-glutamate + ADP + phosphate + 2 H(+) [RHEA:26426]
  UTP + NH4(+) + ATP = CTP + ADP + phosphate + 2 H(+) [RHEA:16597]
  L-glutamine + H2O = L-glutamate + NH4(+) [RHEA:15889]

Pathway: CTP biosynthesis via de novo pathway (pyrimidine metabolism) in Actinocatenispora thailandica.
